Organism: Triticum aestivum
Source: PlantRegMap

Genes with the motif in their promoter (1182):
Traes_1AL_85A5BDE5F, Traes_4DL_0A6DA8929, Traes_2DL_7C96F8434, TRAES3BF171300030CFD_g, Traes_4BS_0992B075F, Traes_7DL_A3892D52D, TRAES3BF043500030CFD_TG, Traes_5BL_02F8B4BFF, Traes_4DL_3D4AC7C8F, Traes_2AL_6685640A9, Traes_7DS_7DF8AEC05, EPlTAEG00000003835, Traes_2BL_9FEE99FDE, Traes_2BS_D37BB541B, Traes_4AL_90B80CAC5, Traes_5DL_7ACFC3249, Traes_2BS_494F02775, Traes_5BL_DC185AE13, TRAES3BF048900190CFD_g, Traes_4DL_1ADF9BF3C, Traes_1BS_4E2FA3101, Traes_4AL_42FD13EC2, TRAES3BF001000010CFD_g, Traes_5BS_CA56C0501, Traes_4AL_673D34DE8,
Traes_2DS_28CBB61DC, Traes_5BL_CC5BEE88D, Traes_2DS_9570A4143, Traes_6DL_4D6EBF4B5, Traes_5DL_02F607510, Traes_4BL_DE8F6E229, TRAES3BF151800040CFD_g, Traes_4DS_7B10CE75F, Traes_1DL_A1DBDA5EB, Traes_2AS_64063A59B, Traes_5DS_3FA446382, TRAES3BF050500020CFD_g, Traes_5BL_58CAE6F7B, Traes_1BL_34B88BA0F, Traes_5DS_2A5895789, Traes_5AL_9837AA11A, Traes_2BL_8A069752E, Traes_1DL_0959B642D, Traes_2DS_940443F8E, EPlTAEG00000008866, Traes_6AL_616161AAB, Traes_4BL_9BA734F55, Traes_1BL_1EBCFC51A, Traes_3B_E4896C4E9, EPlTAEG00000001397,
Traes_5AL_F987C19D5, Traes_2BL_9212477E8, Traes_1AS_D0003358A, TRAES3BF078000020CFD_g, TRAES3BF000600020CFD_g, Traes_5BL_2C0792D10, Traes_4DS_F0C4FFBA9, Traes_2DS_CC0A98FBC, Traes_2AL_DD40B9C39, Traes_5BL_2B2033BE0, EPlTAEG00000006197, Traes_7DL_47F44D60A, Traes_6BS_A1D6E8FCB1, Traes_1DS_A22F0D613, Traes_2DS_6DB53D06E, Traes_5DL_FF4344440, Traes_1DL_19B4BD837, Traes_4DS_DA082A1EE, Traes_7DS_FF76BBEA1, Traes_3DL_1BEC82C28, Traes_5BL_D1BE2A530, Traes_2AL_30F435469, Traes_5BL_0D76456BF, EPlTAEG00000008976, Traes_2AL_24289590E,
Traes_7AS_960F3DEB8, TRAES3BF168100040CFD_g, TRAES3BF110000070CFD_g, Traes_6DL_FC24FE47B, TRAES3BF090400050CFD_g, Traes_2DL_9D3C220D8, Traes_4AL_A6C955A22, Traes_1DL_30F34E129, TRAES3BF010400360CFD_g, Traes_1AL_5A3A261DB, Traes_3DL_4C6CB54E0, Traes_4AL_D2D2EAD80, TRAES3BF091700010CFD_g, Traes_4AL_70EBA0936, Traes_2BS_9420D88C2, Traes_7DL_D9AF9D18B, Traes_5BL_6531B3F04, Traes_7BL_4253AC95E, Traes_5BL_F0CFD6E05, Traes_6DS_4CEBF40FF, Traes_7AL_419146F7D, Traes_6DL_CBDD44DA9, Traes_2AS_21B6C1806, Traes_6DS_5C6F70C32, Traes_4DS_AD329AE27,
Traes_6DL_EEF108310, Traes_2DL_D032C3F85, TRAES3BF077200050CFD_g, Traes_1BS_F1B8A021A, Traes_3DS_0166803C6, Traes_7DL_28EDAFCAE, Traes_5DL_3B463825A, Traes_1AL_78CB13657, Traes_7DL_3340B022B, Traes_5BL_9A790E8CF, Traes_4AL_4231650FC, Traes_6AS_A734A794C, EPlTAEG00000009060, Traes_5DL_023BCC421, Traes_6BL_5ED9D6DEF, Traes_3DS_F18F3A1A1, Traes_3AL_C3E7CD3C8, Traes_5BL_529801541, Traes_2BS_930FED3A7, Traes_1BL_EC9A57F9E, Traes_2DS_EFDD3AF43, TRAES3BF036000050CFD_g, Traes_5DL_62A611DA9, Traes_4AS_A69CCD4FD, Traes_5BS_3F089FC6E,
Traes_6DL_47F755754, Traes_5BL_B1F704307, Traes_4AL_1A8A51C25, Traes_1DS_2CB60CBE8, Traes_4AL_5DC5B376E, TRAES3BF028700030CFD_g, Traes_2BL_7CEC6A8D7, Traes_4AS_DBDA5E9C6, Traes_6AL_38832ED35, Traes_5DS_B99228151, Traes_5BL_AD655C014, Traes_5BS_6E1976090, Traes_5DL_BDDE0BB54, Traes_4AL_2F255E7D1, EPlTAEG00000005545, Traes_2AL_1883527BF, TRAES3BF052200020CFD_g, Traes_1DS_B84467B9B, TRAES3BF055300060CFD_g, Traes_7DS_3393E37FF, Traes_1BS_D792B4734, Traes_6AS_39667BBA9, Traes_7AS_9819F7C48, Traes_3DL_E0BAB0A8F, Traes_5BS_4CEBF40FF,
Traes_4AS_5EDE61425, TRAES3BF074200060CFD_g, Traes_5BL_545CD9F8B1, Traes_7AL_4CEBF40FF, TRAES3BF082000040CFD_g, Traes_2DS_9F6EA1670, Traes_5BS_C731E0F53, Traes_5AL_289D306C0, Traes_4DL_E57EEDA3C, Traes_3AL_77E6AA718, Traes_4DL_EDE04BD04, Traes_4AS_9449B0337, Traes_4BL_0C86BB8F2, EPlTAEG00000003138, Traes_2DL_2AF7225FF, Traes_1AL_4E3618C24, TRAES3BF006300030CFD_g, Traes_3B_6C0E89B8D, Traes_5BL_686C04088, EPlTAEG00000002330, Traes_1AS_DD43CEBFC, Traes_7DL_EBDA47FAD, Traes_4DL_F6ECCBBB9, Traes_6DL_4E7B81402, Traes_4AL_BF13412D4,
TRAES3BF033800020CFD_g, Traes_5BS_AFCAA8A89, Traes_1AS_A053EC112, TRAES3BF090400130CFD_g, Traes_6BL_A04A371D0, TRAES3BF050800130CFD_g, EPlTAEG00000009353, Traes_6BL_AB15F6EF9, TRAES3BF154700030CFD_g, Traes_5AL_1DD952467, Traes_6BL_2981FD934, Traes_1BS_7ED952EB4, TRAES3BF024200010CFD_g, Traes_1BL_3D31CB42B, Traes_2BL_90B7C23BB, Traes_5BL_15F7406F0, Traes_6AS_0A93464E7, Traes_5DL_D2F75A952, Traes_4BL_6FDCC8F1E, TRAES3BF009400010CFD_g, Traes_3DL_0B42B880D, Traes_5DL_6C7AF6268, Traes_4AL_20224E98A, Traes_4BS_7C4CA591A, Traes_3DS_6357CED97,
Traes_4BS_DD10197D5, Traes_1BS_8A9B3CE82, Traes_5AL_17412AA5D, Traes_2DS_87142B278, TRAES3BF117900060CFD_g, Traes_6AL_64F494573, Traes_1DS_B212BEF3B1, EPlTAEG00000008707, Traes_4AL_CF6130092, TRAES3BF104100010CFD_g, Traes_6AL_FED9A6521, Traes_2BL_CEC7F2D7B, Traes_1BS_56AFEB204, TRAES3BF029600030CFD_g, Traes_6DL_EE21B78FE, Traes_7AS_76670DCAB, EPlTAEG00000001909, Traes_5DL_CE3474FC7, Traes_5DL_71AE9D3EB, Traes_1BS_548536A26, Traes_2DS_7577A6E06, Traes_5BS_5F0F22D1F1, Traes_1DL_AFFDA6B8B, Traes_7BL_BFF509C87, Traes_4AS_E956BFDEA,
Traes_7BL_A184A669E, TRAES3BF068600040CFD_g, Traes_5AS_C467763C2, Traes_4AL_4CEBF40FF, TRAES3BF106100070CFD_g, Traes_4DS_29B7D0F80, Traes_4BS_180379032, TRAES3BF024300130CFD_g, Traes_2DS_D2263FB0B, Traes_6AS_18F0EEEE5, Traes_4AL_5819AF5D6, Traes_5AL_7C768531B, Traes_7BS_213F9ED62, Traes_5DS_A4B840928, Traes_7DL_E10DDB382, Traes_5DL_2ADCB64B3, Traes_5BL_54241D412, Traes_5DL_9321D9143, Traes_6BS_165C5AFD9, Traes_2BL_B6CA439C5, TRAES3BF019000040CFD_g, Traes_4DL_ECEE169A7, Traes_7BS_7D0156CE4, TRAES3BF110300050CFD_g, Traes_2BL_6F3D21EA7,
Traes_2BS_CCD960BA7, Traes_6AS_1E6988976, Traes_3AS_AD30A81A8, Traes_1BL_FF827FAE21, TRAES3BF224000010CFD_g, Traes_5BS_63C5EB32F, Traes_3B_83C9BCCBF, Traes_5BL_3B6316F36, Traes_6BL_A3176BBC7, Traes_6DS_2B49FC3C9, Traes_2DS_BD1D507B5, Traes_3AL_F2457EDE2, Traes_7AL_EA538BD77, Traes_4BL_C05C666BC, Traes_3AL_A306585EF, Traes_4BS_ACD70539F, Traes_4BL_A338A98AF, Traes_1AS_4CEBF40FF, Traes_6DL_7E9F8A3B5, Traes_4BS_978BA806A, EPlTAEG00000003601, Traes_2BL_15A54E67F, Traes_5AL_DD5A9EDF7, EPlTAEG00000009583, Traes_3AL_92D0EFD1D,
Traes_7BS_8A47ECC07, Traes_1DS_02DAC400A, Traes_6BS_FCE059092, Traes_6AL_B272C86BE, Traes_2AL_9167575D9, Traes_2BL_4656E3952, Traes_7AS_80526B93D, Traes_4BL_4CEBF40FF, Traes_1BS_5A23A63FA, Traes_3DL_46648C68A, Traes_4BS_CFBE34E84, Traes_6DL_1682C925C, Traes_3AS_B29B93DD41, Traes_2AL_9BA1F015F, Traes_4BL_DEC508800, Traes_4BL_16D361B93, Traes_5BS_73AE94403, Traes_4DL_2A7895E16, Traes_1BL_FDF080D1A, Traes_2DL_5663CE72D, EPlTAEG00000008830, Traes_2BL_654E43557, Traes_4AL_C6ADF44E1, Traes_7AS_A24367AD8, Traes_4AS_45B416B25,
Traes_5DL_28CE15993, Traes_2BL_A22973E4C, Traes_2AS_6696D43C0, Traes_6AL_C7D2C37F4, Traes_7AS_DB7E8E4FF, Traes_7DL_43B2DBB18, Traes_3AS_06855B9B5, Traes_2AL_B7F30A338, Traes_7DL_4983085A1, Traes_2BL_7CD79735B, Traes_6BS_5A4C268AE, Traes_6DS_8C9544AC8, Traes_6AL_55F4D91F6, Traes_2DS_487F6E652, Traes_5BL_038FF9C78, Traes_4DL_FA71AB0B3, Traes_2AL_97957E65A, EPlTAEG00000007768, Traes_6AS_4F0EAD407, TRAES3BF060100040CFD_g, Traes_2DL_C1E7BE2F2, Traes_4AL_47E925781, Traes_2DS_48FB7EC2D, Traes_3DL_C5F070F2E, Traes_4AL_A0565AC4C,
Traes_2AL_85DEC70B8, TRAES3BF091800100CFD_g, Traes_1BL_B5F7B6842, Traes_4BL_AB994752F, Traes_6AS_E2135DCA4, Traes_3B_58CA17304, Traes_6BS_7800EA2AE, Traes_5DL_306234946, Traes_7AL_F2ACE1FA4, Traes_6AL_0BCC7C4C8, TRAES3BF007300060CFD_TG, EPlTAEG00000002398, Traes_5AL_AFCABDCCC1, Traes_6DL_9A2E209E1, Traes_7AS_DE1248005, Traes_2BS_0088549EE, Traes_6AL_6957D1377, EPlTAEG00000001935, Traes_1AL_3D6B6B6D1, Traes_1AL_659213159, TRAES3BF171700160CFD_g, Traes_1AL_7041CB930, Traes_4DS_94005294B, Traes_1DS_CD79239C8, Traes_1BL_AF69F4610,
Traes_2BL_6A38C0C23, Traes_2DS_81D62E5E9, Traes_6AS_FDF16F4EA, Traes_5BL_9FE55989B, Traes_2DS_64BD8DBC0, Traes_6AL_2AEB1031F, Traes_4AL_C781BF843, Traes_1BL_6FD27DB24, Traes_5BL_69D450D3A, Traes_1DS_4CEBF40FF, EPlTAEG00000001408, Traes_6DL_88383592C, Traes_1DL_62141109C, Traes_1AL_D9422FB50, Traes_7DL_11CFCAD46, Traes_4AS_53D5BBB68, Traes_7AS_515610AE1, Traes_3DL_D9F92232E, EPlTAEG00000005490, Traes_7BS_B5D495146, Traes_6AS_0D50E58F7, Traes_4AL_A7DEE5A47, Traes_4AL_CF95F8A58, Traes_5DS_B420915D1, Traes_5BL_0DF672776,
Traes_2AL_3590EA0E01, Traes_5BS_C2ECA1414, Traes_2BS_3834D0527, Traes_7BL_F26807B2B, TRAES3BF101400060CFD_g, EPlTAEG00000003856, Traes_1DS_97DDD3DBB, Traes_6AS_7A9A07B40, Traes_1AS_96F0745A2, Traes_2AL_4815AE4AA, Traes_1AL_EAE37DF16, Traes_2BS_6F4653ADE, Traes_3B_4CEBF40FF, Traes_2BL_E3222439E, Traes_7DS_1ED94344B, Traes_1DS_D8B54340D, Traes_5AL_C057EFB98, Traes_6DS_BC326EC16, Traes_7DS_989147E2F, TRAES3BF026000010CFD_NCG, Traes_7BL_3430202B3, Traes_7BL_694F67827, Traes_5BL_1DDC04E95, Traes_1BS_336C90B81, EPlTAEG00000000948,
Traes_5DL_F409A9BD7, Traes_4AS_91D4C5213, Traes_2DL_0C238F673, Traes_2BS_1E887CFE5, EPlTAEG00000001910, Traes_7DS_23D6C6EAB, Traes_5BL_630B8A0B9, Traes_1AL_52C211385, Traes_3AL_CF8323BEF, Traes_6AL_73E54964D, Traes_1AL_2AA9CB98D, Traes_1BS_996FEA483, Traes_7AL_29CA73682, Traes_7BL_E9DD04E3D, Traes_4BS_F49948B7B, Traes_5BS_A89635EA4, Traes_2AS_FEBDEF579, TRAES3BF168400010CFD_g, Traes_4BL_25D8F8279, Traes_4DS_9C2FD9F381, Traes_4BS_BDCA9AD4D, Traes_1BL_5777D2F35, Traes_6AL_8A8F5496F, Traes_3DL_0C2EBBEB7, Traes_6AL_52624EFBF,
Traes_7BL_5BE94CD3E, Traes_6AL_8907A355B, Traes_5AL_F4ED544E6, Traes_6BS_4CEBF40FF, Traes_4BL_7FF8CB2B4, Traes_6DL_3CC592FDB, TRAES3BF114000030CFD_g, Traes_2DS_41297DAF8, Traes_2AL_E7AE94A37, Traes_4AL_C2DAF8C4F, Traes_4BS_D2C8260C9, Traes_6DL_12B2487BC, Traes_1DL_0342B44CD, Traes_2BL_19C5224BE, EPlTAEG00000008186, Traes_7BS_C157AB576, Traes_7BL_5C4854227, Traes_2DS_33EEEAFE1, Traes_6AL_447A64865, EPlTAEG00000004904, Traes_5DS_43D822AF2, Traes_1BL_F01FD0B63, Traes_4BL_5406CAE71, Traes_1BS_59CC9AD5F, Traes_2DL_E6CD5A5D0,
TRAES3BF076600020CFD_g, Traes_7BS_7E9C070B8, Traes_1AS_7DCCD2977, Traes_2DL_AA24C6A8A, Traes_7DL_6905A3A62, Traes_1AL_EEF9D88DA, Traes_7DL_C8D6626D6, EPlTAEG00000007648, Traes_4AS_60155447D, EPlTAEG00000003616, Traes_6DL_3FCDE4CA1, Traes_7DS_843428BE8, Traes_4BS_9928BD91A, Traes_5BL_DB812CA04, EPlTAEG00000001725, Traes_5BS_602200716, Traes_6BS_BEE0205A4, TRAES3BF041000120CFD_g, Traes_7DS_2B5A0953A, Traes_4BL_18F96F08A, Traes_2BS_9A7AA30FC, Traes_2AS_AFE52A9F8, Traes_1DS_0EF194783, TRAES3BF081500050CFD_g, Traes_5BL_D16B19610,
Traes_3DL_0890A3BD5, Traes_3DL_A839AA952, Traes_5BS_F1CCAC02B, Traes_5AL_BDC9E2142, Traes_4BL_E72E34754, Traes_6DL_22010EC0B, Traes_4AL_AB634A9AC, Traes_7DL_AB67A0B36, Traes_4AS_FA4BBDBF9, Traes_4AL_B0D9DE695, Traes_2BL_828C00027, Traes_5AL_2DF2D40C9, Traes_1AL_20886CABD, Traes_2BS_64BD37C41, Traes_3AL_32A4112A0, Traes_1AS_DCABDBF92, Traes_5BL_0E1F6113D, Traes_2DS_742E15E4A, EPlTAEG00000006323, Traes_7BS_110399D6A, TRAES3BF280200010CFD_g, TRAES3BF073500020CFD_g, Traes_4DS_1A3810655, Traes_5DS_42DD4A630, Traes_6AL_EB1C8B1D7,
Traes_4BL_9422485B3, Traes_4AL_D411C0E60, TRAES3BF117500080CFD_g, Traes_7DL_2EDF5CB11, Traes_7BL_A5E1C1889, Traes_7DS_E82758F16, Traes_2BS_B711409FC, TRAES3BF060500010CFD_g, Traes_6AS_AE7376F74, EPlTAEG00000002451, Traes_2DS_E11E98E1A, Traes_7DS_D275E32BB, Traes_4BS_F65ED7D1B, Traes_7AL_C8548A225, Traes_2BL_067EEDAB7, Traes_6AL_552B6931D, Traes_7BL_1D6D349D2, EPlTAEG00000003622, Traes_6DS_B3BD3031B, Traes_1DL_75E3462881, Traes_7DL_F8946D7F1, Traes_1DS_35365657E, Traes_3DS_1541648E9, Traes_4DS_A95A65B6B, Traes_5DL_03A93B409,
TRAES3BF114300030CFD_g, Traes_7BL_AFC698701, Traes_7DS_EDFEC6089, Traes_6BS_E2A9B8874, Traes_4AS_B7B6394B1, Traes_7DL_8AFAEFEEA, Traes_4BL_63311E953, Traes_7BL_B6DE07E4C, Traes_7AS_D5DF6040E, Traes_5DL_5E3FB8573, EPlTAEG00000003186, Traes_6DS_AFF0E5FF2, Traes_2BL_6AEE8AC28, Traes_1AL_5FD3B3577, Traes_1BL_BD3E22844, TRAES3BF060500220CFD_g, Traes_5BL_CC991AF54, Traes_6AL_925183FA9, Traes_5DL_235F23FD9, Traes_6DS_75148C7DB, Traes_2BS_1733E4AAF, TRAES3BF010800100CFD_g, Traes_1BL_5004990B9, Traes_7DS_E373FDD65, Traes_2AL_4455C1996,
Traes_4AL_C06758EF0, Traes_5DL_8FA3CC2F3, Traes_1DS_2FC9032D5, TRAES3BF012700040CFD_g, Traes_1AS_22D30F759, TRAES3BF073300190CFD_g, Traes_4BS_1D85ABB56, Traes_5DS_76E6AF4FE, Traes_7AS_3D476FBB7, Traes_6BS_E63E326DB, Traes_1BL_AE37B6C66, Traes_7DS_4079CFD9B, Traes_4BS_956F5FC60, EPlTAEG00000000872, Traes_7DS_B32CB3150, Traes_1DS_7D751BA29, Traes_6AS_78AB46AC6, Traes_1BL_07898F3B2, Traes_5BL_C744B727D, Traes_2AL_189D6889B, Traes_2DL_8569C01CA, Traes_7BL_49E66C0A8, Traes_4BL_65AB61144, Traes_5BL_ECFA95761, Traes_5BL_6AD1640CB,
EPlTAEG00000001275, Traes_4DS_3D34E7E83, Traes_7DL_23C901DF6, Traes_3AS_E69C6B535, TRAES3BF082100150CFD_g, Traes_2AL_2738F15B2, Traes_2BL_5CA3D3163, Traes_2BS_1C1C3CF4B, Traes_2AS_70A307642, Traes_7DS_E50749E85, Traes_2BS_510E004C9, Traes_7DL_572EF99CA, Traes_2BS_DCE964DEC, Traes_1BS_8FCDA2C41, Traes_2DS_721623E22, Traes_7DS_E1EE3E8A4, Traes_3AL_E4A0B69C5, Traes_4BL_662A9D4FE1, Traes_5BS_5F0F22D1F, Traes_5BL_F9E03A429, Traes_5DL_936EC1B21, Traes_2DL_5DD3B00F8, Traes_1AL_BEFAA871B, Traes_4BL_2AE2D5F9C, Traes_3AS_042F3470A,
Traes_5BL_F5F93898F, Traes_3DL_180AEE715, Traes_2BL_57B48922B, Traes_5AL_4BC770677, Traes_5DL_7BEC640FA, Traes_2AL_FB92EC680, TRAES3BF019800020CFD_g, TRAES3BF090200040CFD_g, TRAES3BF026700120CFD_g, Traes_1BL_4C3C75D3A, Traes_5DL_4CB64DF82, TRAES3BF276600050CFD_g, Traes_2DL_85AFEAF70, Traes_2AL_B2702445B, Traes_6AL_6E13BE581, Traes_7AS_1939D6EB4, Traes_5BL_2F8F8CD07, Traes_5BL_57D831CCB, Traes_2BL_46BA39C7B, Traes_4BL_34AD21A20, EPlTAEG00000003115, Traes_5DS_60405F11E, Traes_3AS_B29B93DD42, Traes_1AS_7421B0D41, Traes_2AL_054360BDD,
Traes_6BL_D1538B2A7, Traes_2BS_6A66DB243, Traes_1BL_4CEBF40FF, Traes_2BS_A3CE97D90, Traes_3DL_5AABE9EAE, Traes_7AS_BA2B54EE1, Traes_2BL_5C0BB4BED, Traes_3DL_C5F070F2E1, Traes_2AL_7EABAC855, Traes_2DL_44D44B42B, Traes_2DL_8D010DF80, Traes_2DL_8B87AB74D, Traes_2BS_821123BD4, Traes_5BS_79A6D0033, Traes_1AL_A5D12A2DA, Traes_2AL_3808C9EC7, Traes_4BL_DFD8B778D, Traes_1BL_262B745D1, Traes_2AL_BFD8A8148, Traes_4BL_FF651AB7D, Traes_2AL_01E90E61A, Traes_1AS_570581E09, TRAES3BF067100060CFD_g, Traes_2AS_D6132839E, TRAES3BF113200040CFD_g,
Traes_2DS_7D3B11532, Traes_2BS_17EF3E7AE, Traes_7AS_1DDC80497, TRAES3BF062300010CFD_g, Traes_5BS_9E62F6722, Traes_4AL_44F8B7457, Traes_5BL_AAC9C7238, Traes_2BL_523E05502, Traes_4DL_47DB597C2, TRAES3BF113500030CFD_g, Traes_5DL_10733C143, TRAES3BF090900010CFD_g, Traes_5BL_1F38B9D05, Traes_7DS_D53C39769, Traes_5BL_010D71116, Traes_2DL_62B1A4D13, Traes_5BL_634C3B43F, Traes_6DS_78BA48DB9, Traes_1AL_91299CB97, Traes_1DL_BFD641AD9, TRAES3BF060900010CFD_g, Traes_2DL_D5B705454, Traes_5DL_D041E41AB, Traes_5BS_022CDBF84, Traes_7DL_CCF7CC52C,
Traes_7AS_D2DD24BF3, TRAES3BF092500030CFD_g, TRAES3BF265200030CFD_g, Traes_6BS_742A06EDD, Traes_4BL_641B9F914, Traes_5DL_4FCDCE11D, Traes_4AS_8610A0310, Traes_2BL_6F5788E6F, TRAES3BF032500010CFD_g, Traes_4AL_1824336B8, Traes_2DL_EE62B4533, Traes_5BL_AF29F56C1, Traes_2BL_1EC425C26, Traes_5BS_AE9A54888, Traes_4BL_3D1E5E834, Traes_5DL_268762B41, Traes_7DS_D648FA6A5, Traes_4AS_6D7CDA716, Traes_4DS_75ADC8B4C, EPlTAEG00000004462, Traes_6BL_7863DA66A, Traes_4DL_16B57D9D8, Traes_4DS_298B8DDB6, Traes_4BS_4CEBF40FF, Traes_7AL_30489FF9B2,
Traes_3AS_91DA3F467, Traes_7DL_13C9CB4C3, Traes_3AL_FE8836E99, Traes_1BS_CF75D4172, Traes_5DS_D0C011692, TRAES3BF168400020CFD_g, Traes_5BL_63BE8E19B, EPlTAEG00000010091, Traes_2BL_B1D107B2C, Traes_7AS_4CEBF40FF, EPlTAEG00000006028, Traes_7AL_30489FF9B, Traes_1AS_BC9714E23, Traes_2BL_F042727C0, TRAES3BF033700020CFD_g, Traes_4DS_082CECCB8, TRAES3BF048900120CFD_g, TRAES3BF060400100CFD_g, Traes_5BL_9581C95D5, EPlTAEG00000007580, Traes_2AL_EE9222AC5, Traes_5AL_76853D2CB, TRAES3BF016200160CFD_g, Traes_2AL_D671D42E5, Traes_2BL_8E1624E11,
TRAES3BF048400010CFD_g, Traes_6AS_42718E291, Traes_2AS_E3638EE97, Traes_6BL_B84BC12EC, Traes_7DS_D5FE1DB12, Traes_5DS_2188BE22C, Traes_1AS_343F208CE, EPlTAEG00000006010, Traes_2AL_17232667E, Traes_1AL_0B583488F, Traes_6DS_66382DCB4, Traes_2DL_D0EC44D0B, Traes_7DS_219826521, Traes_3DS_711704336, Traes_7BL_F79A89E60, Traes_6AS_FD8F6B539, Traes_4BL_F49830790, Traes_4DL_47988AE2B, Traes_3B_7F4348FC3, Traes_6AL_6CE352BD7, Traes_2AL_F114811F4, Traes_2DS_9B97A4531, Traes_2BS_5EBC88E56, Traes_5DL_0FE117A1A, Traes_1BL_73E5A673A,
Traes_7BS_5F7F27446, Traes_2AL_EE95E4780, Traes_5BS_334BD1549, Traes_5AL_5CCCCBEE1, Traes_4BS_79F360321, Traes_1AL_949192827, Traes_5AL_695AA0379, Traes_5BL_79A6D0033, Traes_2BL_638E108B8, EPlTAEG00000005357, Traes_1BL_4CEBF40FF1, Traes_5DL_FCD84F216, TRAES3BF272800010CFD_g, Traes_5DS_C87840EBA, Traes_5BL_E63627BC8, EPlTAEG00000005303, EPlTAEG00000008474, Traes_3AL_AF0FF07C3, Traes_7DL_DF97DD324, Traes_2BL_F9C2B26ED, Traes_2DS_3F08EB593, EPlTAEG00000009620, Traes_2BL_21DCC181E, TRAES3BF024300280CFD_g, TRAES3BF059400010CFD_g,
EPlTAEG00000001459, Traes_4DS_AB2BEFAB3, Traes_2BS_5187F710F, Traes_2BS_019FCAD9B1, EPlTAEG00000010113, Traes_6BS_F7467724F, Traes_1DS_293CE0027, Traes_1DS_3EDF0DB87, Traes_2AS_995A27C9E, Traes_4AS_3A0BFEDF9, Traes_6AS_4A7414EA9, EPlTAEG00000009635, Traes_2BL_910B5023D, Traes_4AL_16CC25C45, TRAES3BF099400010CFD_g, Traes_1DL_E2F8387A4, Traes_5DL_D1D0CA79E, Traes_5BL_1A71DA9BD, Traes_7BS_8C986FA69, Traes_1AL_82AAF3E95, Traes_5DL_0DD5BCE63, Traes_4DS_28744A912, Traes_2BL_FDFB73D87, Traes_1AL_88D49649D, Traes_5AL_955AA0EDA,
Traes_7DL_653B0917D, Traes_5DS_E7FDA5B26, Traes_6AL_ADFD5D2E3, Traes_3AS_B29B93DD4, Traes_5DL_1B98A68E5, EPlTAEG00000008277, Traes_5AS_44322BC0E, Traes_4BL_EBBB32ADF, Traes_2AS_F2457EDE2, Traes_4AL_269FD7A9A, TRAES3BF059300020CFD_g, TRAES3BF241800010CFD_g, Traes_1BL_19461CF60, Traes_7DL_8CDB785C0, Traes_2BL_E19101E1B, Traes_1AL_49DF85420, Traes_4DL_3D01CCCF7, TRAES3BF042900020CFD_g, Traes_6BL_406F694C9, Traes_4AL_E57587E16, Traes_1BS_1F372BED3, TRAES3BF001600020CFD_g, Traes_5BL_3D4994647, Traes_2BL_2FD539228, Traes_7AL_A1604F1E8,
Traes_6BL_CB9510517, EPlTAEG00000005203, Traes_2BL_F581DFEDB, Traes_5AL_CC12189FF, Traes_1BS_AD47D1583, Traes_7BL_3FD0960DE, Traes_2DS_3BDD53E0F, Traes_2DL_9C57022E5, Traes_5DL_D0E006EBD, Traes_7DS_4DC1C5126, Traes_7AL_E71F7A1FC, Traes_4AL_D94A8FA08, EPlTAEG00000009695, TRAES3BF117100080CFD_g, Traes_4AL_07DD1A9CD, TRAES3BF051400050CFD_g, Traes_6DS_2593088B3, Traes_1AL_31EE3550E, Traes_5BL_9631626C71, Traes_4AS_BBC136415, Traes_6DL_1663D210B, Traes_2BL_00211A25E, EPlTAEG00000008191, TRAES3BF098800190CFD_g, Traes_4BS_E3A8C25AB,
Traes_2DL_6E8DD862E, Traes_3AL_978349981, Traes_3AS_4461EF008, Traes_4BS_6BF83E49B, Traes_7BL_B79F6AAA4, Traes_5BL_1C01FBFC1, Traes_2DL_9346CF4EB, Traes_5DL_F2EB5A102, EPlTAEG00000009704, Traes_2BL_BD8DBA189, Traes_2BS_43A8E1EC8, TRAES3BF130100040CFD_g, Traes_4AS_B5988C5A1, Traes_2AS_1913BF8B3, Traes_1BS_24DBD38A8, Traes_7AL_72A908F12, Traes_7BL_F590C0638, Traes_4DL_40DA73F99, Traes_4AL_B6992AAA6, Traes_2DL_4FD242B37, Traes_5AL_887EF85FD, Traes_1AL_C3AE6B128, EPlTAEG00000004951, Traes_2BS_5E3DB8CA9, Traes_3DL_2BC90B880,
Traes_5DS_7070A1561, Traes_1BL_8342F9575, EPlTAEG00000000290, TRAES3BF069300040CFD_g, Traes_2DS_89194EC7E1, Traes_1BL_156D855B2, Traes_2BS_6574833B9, Traes_3B_65881BE4A, Traes_2BL_2B48F410A, Traes_1BS_0039045F7, Traes_4BS_A6A44B31C, EPlTAEG00000004813, Traes_4AS_B18C694F1, Traes_5BS_9567922F7, Traes_3B_6F540DE65, TRAES3BF164000020CFD_g, Traes_3AL_3E8464BCC, Traes_1AS_840D8BDEC, Traes_1AL_AE70DFDF3, Traes_1AL_D4D0050BD, Traes_4AL_2FC39B934, Traes_1AS_801D9F0BC, Traes_6AS_47271B04E, Traes_4AL_AF23ECF39, Traes_2BL_8966330D2,
Traes_1AS_FE4CF4197, Traes_1AL_2A72FFFD6, Traes_2BS_58AE8D2F9, Traes_2AL_2BFC0F129, Traes_4BL_0FEAC9A52, Traes_7DL_C4F9BED90, Traes_7DS_15236AEA2, Traes_7AL_46F73E667, Traes_2AL_BA387175F, Traes_4AL_AD81E7D4B, EPlTAEG00000009463, Traes_1BL_A691CB10B, Traes_6BS_2A208D615, Traes_7AL_26650EF5F, EPlTAEG00000002274, Traes_4DL_4CEBF40FF, Traes_2DS_F30D18196, Traes_2BS_019FCAD9B, Traes_1AS_754B853F8, Traes_7BL_DD1078ECB, Traes_5DL_A06F1CBF1, Traes_1BL_730B77AAC, Traes_7AS_50F8F1BD5, TRAES3BF075700010CFD_g, Traes_2BL_6D64C6B19,
Traes_7DL_CAC00C254, Traes_4DL_AF3718AC7, TRAES3BF000900010CFD_g, Traes_2DS_D9597124C, TRAES3BF265200050CFD_g, Traes_4DS_4CEBF40FF, EPlTAEG00000003746, Traes_2DL_B381A5370, Traes_1AL_50A92A79C, Traes_7AS_4E9AB3A15, Traes_4BS_AD7762B39, Traes_6BS_A1D6E8FCB, Traes_2BS_CADB1C601, Traes_2BS_DF9FFA81F, Traes_4AL_8E8063A5D, Traes_3AL_F7F0A0247, Traes_5BS_248221339, Traes_2AS_537A8D6B5, Traes_4BL_978BA806A, Traes_5DL_9D5B8442D, Traes_4DS_7F2F4B53D, EPlTAEG00000002192, EPlTAEG00000008721, Traes_5BL_B50AAABF2, TRAES3BF272600020CFD_g,
Traes_4AL_BA3374E55, Traes_2DS_FC958AA5B, Traes_5DL_A17C50575, TRAES3BF057400020CFD_g, Traes_2BL_E64A6FB70, Traes_4DS_589AA9AFD, Traes_1DL_F2457EDE2, Traes_2AL_EFCEB5BEA, Traes_5DL_D9D7F1B87, Traes_5DL_208B928A8, Traes_5DL_FF162152A, Traes_1BS_8BE40563C, Traes_2AS_17046D640, EPlTAEG00000007960, EPlTAEG00000007344, Traes_4BS_62B8EA272, Traes_2DL_F477E7D1F, Traes_5DL_2D48BD7B0, Traes_3B_0B4A5999D, Traes_6DL_377580D50, Traes_2AL_19401E3F3, Traes_5BS_C088FFD8B, Traes_5DS_6696F604C, Traes_2BS_3827D0CC3, Traes_2AS_C7BA7EA18,
Traes_1BS_0626E8DE7, Traes_5BL_128918E7A, Traes_4BL_5286697EE, Traes_4BS_7F9ED09A6, EPlTAEG00000001635, Traes_1BL_3D42EA937, Traes_7AL_845FF9388, Traes_2BS_A3FACFBB7, Traes_5DL_9890F92E0, Traes_2DL_4E0990DEA, Traes_2BS_CB618F677, Traes_2BS_7C174F31D, Traes_5DL_3FF985F30, Traes_6AS_ABECDDF1D, TRAES3BF066100080CFD_g, Traes_4AS_E2E0BF011, Traes_4AL_8952EE772, Traes_3AL_231D9596A, Traes_4BS_5673FB90E, TRAES3BF061400020CFD_g, Traes_4DS_1A38106551, Traes_4DS_1A38106552, EPlTAEG00000004546, Traes_4AS_167FECEB8, Traes_4AS_8CB8638D5,
Traes_4DL_F0BE36C9D, Traes_3AS_30CF6661C, Traes_2AS_70A738C1B, Traes_5BL_CC18CAD72, Traes_4DS_5E98A866B, Traes_2AL_CF892CFC2, Traes_3DL_0BA6A3FF4, Traes_7BS_9D86AA119, Traes_2DL_9618FA85A, Traes_2DS_708D33A0C, Traes_7DS_B03A6813A, TRAES3BF024700130CFD_g, Traes_7BL_9E2E412EE, Traes_3AL_194FF20FA, EPlTAEG00000001548, TRAES3BF065800020CFD_g, Traes_4AL_482DD0464, TRAES3BF049800010CFD_g, Traes_7DL_8AEA0CABC, Traes_3AS_185ADBEFE, Traes_7DS_2715D1A70, Traes_5AL_4CEBF40FF, TRAES3BF024900010CFD_g, Traes_2DL_3D36A0F0F, Traes_5BL_9631626C7,
Traes_2DL_90610D510, TRAES3BF181800020CFD_g, Traes_5DL_FE836DDD9, Traes_4BS_85441D6F7, Traes_1AL_DC43D6836, Traes_5BL_8512C24F7, Traes_4AL_97D9897B41, Traes_5BL_BE27D9956, EPlTAEG00000001027, Traes_7DL_900FC1DF2, Traes_7AS_6FE3BE65D, Traes_5DL_CE48C5E39, Traes_2AL_4DD8859BB, Traes_5BL_4CEBF40FF, Traes_2BS_D5CBDB1E8, TRAES3BF012100010CFD_g, Traes_7DS_62264B1E9, Traes_5DL_C65153D64, Traes_1DL_645A2ECC0, Traes_6BS_97770F04E, Traes_2AL_137C6A2C4, Traes_5AS_1CC1D6EEE, EPlTAEG00000003353, Traes_3AS_18077EAE0, EPlTAEG00000003166,
Traes_2AL_199388239, TRAES3BF019700020CFD_g, Traes_1AS_49D585BA6, Traes_5DL_0C15E31E6, Traes_2AS_5F9FFE3E6, Traes_6DL_A07757F7A, TRAES3BF117800010CFD_g, Traes_5AL_7901B6844, Traes_6DL_337A687DD, Traes_6BL_F6B73DE38, EPlTAEG00000009262, Traes_4BS_B386725C0, TRAES3BF024600040CFD_g, EPlTAEG00000009088, Traes_2DS_AA3E486F3, EPlTAEG00000003336, Traes_6BS_6D9026EAE, Traes_7DS_D94D9BF58, Traes_2DL_0DFFD3CE2, EPlTAEG00000007703, Traes_5DL_6F331D85E, TRAES3BF143500010CFD_g, Traes_6BL_E0F62AD86, Traes_5BL_326F553F7, Traes_4DL_B5AD96B55,
Traes_5DL_F2457EDE2, Traes_5DS_3032E79B5, Traes_4DL_C63568081, Traes_6DL_00650EDD1, Traes_2DL_95C95118F, Traes_2AL_7D3F46E30, TRAES3BF233500010CFD_g, Traes_5BL_8D0586A28, Traes_6AL_33DE178C5, TRAES3BF101200040CFD_g, Traes_7AS_2E71FF758, Traes_1DS_C1C8C0BF9, Traes_5BL_968405CA8, Traes_2DL_5E84D5410, Traes_1BS_A999A190E, Traes_5BL_654EC9CB5, Traes_5DL_B66154575, Traes_4BL_E74923982, Traes_6DS_E6CCD9F0C, TRAES3BF037500040CFD_g, Traes_1DS_852A49732, EPlTAEG00000000985, TRAES3BF096800100CFD_g, Traes_6BL_6C45F77A3, Traes_7AS_BAE1C8CEE,
TRAES3BF182200020CFD_g, Traes_7AL_30489FF9B1, Traes_1BL_B3E9FF048, Traes_2DS_F9C045292, Traes_5BL_D42D76D93, EPlTAEG00000004586, EPlTAEG00000002864, Traes_2BL_6CBFB240B, Traes_2BL_073CACF9B1, Traes_7BL_07A12B792, Traes_2DL_0B8CC2FE7, Traes_5DS_C612CC5761, Traes_1DS_B212BEF3B, Traes_2DL_5E0E44CA3, Traes_1BL_2D80D3C65, Traes_5BL_154422B7A, Traes_4BS_929BB66A2, TRAES3BF026000020CFD_g, Traes_5DS_8C2573F8F, Traes_1BL_ABD71C935, Traes_4AL_F5C91EC4A, Traes_4DL_A895A96F1, Traes_7AL_BD2097EF5, Traes_4DL_AF1FE2E15, Traes_2BL_AFB776DB6,
Traes_6AS_FB1588C01, Traes_6DL_D17FFDCC1, Traes_2BL_8ABEDF0A6, Traes_3AS_40570C7F9, Traes_2BS_E69184F76, Traes_2AL_39F789674, Traes_6AL_4595F8117, Traes_2BL_7773443DD, Traes_6AL_210A6A5C5, Traes_5BL_833F9BBCA, EPlTAEG00000005498, TRAES3BF056400020CFD_g, Traes_1DL_F3EE0158D, Traes_2BL_0AF92756E, TRAES3BF012400020CFD_g, TRAES3BF172200130CFD_g, Traes_1BS_E7818200D, Traes_4BL_8FFDB76FB, TRAES3BF058700050CFD_g, Traes_5DL_432CC0CB0, EPlTAEG00000000535, Traes_2DL_BF66EF7B1, TRAES3BF067100010CFD_TG, Traes_3DL_838442186, Traes_6AL_691F5142C,
Traes_5BL_5A3593AEA, Traes_2DL_BB0277ECD, Traes_3DS_71052A06E, Traes_2AS_981F010BD, Traes_4AL_DEF089EE0, Traes_3AL_D028AA9E8, TRAES3BF114000020CFD_g, Traes_4DS_DA83A5E27, Traes_6DS_0A63BBC50, Traes_4AL_CAC67C48F, Traes_4BS_E81DFDC5A, EPlTAEG00000006430, EPlTAEG00000004184, EPlTAEG00000008668, Traes_2AS_26060824D, Traes_6BS_2858DDA68, Traes_5BL_6C76F5B3A, Traes_7AS_F4C078D51, Traes_4DS_05DEB5A63, Traes_1AL_6E8D63113, EPlTAEG00000006408, EPlTAEG00000007076, Traes_1AL_F1970FAAB, Traes_4DS_214C38862, Traes_6BS_B2F666D2C,
Traes_5DL_675497E5A, TRAES3BF146000050CFD_g, Traes_7AS_D15DC2558, EPlTAEG00000006306, Traes_1DL_8B2DB7951, Traes_5BS_7C0EA9D4A, Traes_1DL_E0447D170

Regulon: TRAES3BF013700050CFD_g targets
